Organism: Miscanthus sinensis
Source: MapMan bin assignment (PLAZA 5.0)

Genes assigned to this bin (2):
- Misin02G400500
- Misin01G408100

MapMan bin: External stimuli response > symbiont > symbiosis signalling pathway > NSP1-NSP2 nodulation initiation complex > component NSP2
Identifier: 26.10.1.6.2
Parent bin: External stimuli response > symbiont > symbiosis signalling pathway > NSP1-NSP2 nodulation initiation complex
